molybdopterin biosynthesis in Pleurocladia lacustris
Subsystem of phaeogem Pleurocladia lacustris, a genome-scale metabolic model of Pleurocladia lacustris. It holds 6 reactions and 12 genes.

1. GTP 8,9-lyase (cyclic pyranopterin monophosphate-forming)
   S-adenosyl-L-methionine + GTP + a reduced two electron carrier -> (8S)-3',8-cyclo-7,8-dihydroguanosine 5'-triphosphate + L-methionine + 5'-deoxyadenosine + an oxidized electron carrier + H+  (cytosol)
   Genes: (P_lacustris_contig31_8689_1) or (P_lacustris_contig448_10630_1)

2. RXN-17809
   (8S)-3',8-cyclo-7,8-dihydroguanosine 5'-triphosphate -> cyclic pyranopterin phosphate + diphosphate  (cytosol)
   Genes: (P_lacustris_contig448_10630_1) or (P_lacustris_contig31_8689_1)

3. MPT synthase
   cyclic pyranopterin phosphate + 2 a thiocarboxylated + H2O -> molybdopterin + 2 a small subunit of molybdopterin synthase + 4 H+  (cytosol)
   Genes: (P_lacustris_contig2088_6074_1) or (P_lacustris_contig57_12146_1)

4. ATP:molybdopterin-synthase adenylyltransferase
   a small subunit of molybdopterin synthase + ATP + H+ -> a carboxy-adenylated + diphosphate  (cytosol)
   Genes: (P_lacustris_contig1235_1727_1) or (P_lacustris_contig59_12385_1)

5. Cnx5 (gene name)
   a carboxy-adenylated + a [molybdopterin synthase sulfurtransferase]-S-sulfanyl-L-cysteine + a reduced two electron carrier -> a thiocarboxylated + a [molybdopterin synthase sulfurtransferase]-L-cysteine + AMP + an oxidized electron carrier + H+  (cytosol)
   Genes: (P_lacustris_contig59_12385_1) or (P_lacustris_contig1235_1727_1)

6. IscS
   L-cysteine + a [molybdopterin synthase sulfurtransferase]-L-cysteine -> L-alanine + a [molybdopterin synthase sulfurtransferase]-S-sulfanyl-L-cysteine  (cytosol)
   Genes: (P_lacustris_contig397_9928_1) or (P_lacustris_contig1366_2589_1) or (P_lacustris_contig307_8634_1) or (P_lacustris_contig875_15239_1) or (P_lacustris_contig397_9929_1) or (P_lacustris_contig911_15578_1)

Genes: P_lacustris_contig1235_1727_1, P_lacustris_contig59_12385_1, P_lacustris_contig448_10630_1, P_lacustris_contig31_8689_1, P_lacustris_contig397_9928_1, P_lacustris_contig1366_2589_1, P_lacustris_contig307_8634_1, P_lacustris_contig875_15239_1, P_lacustris_contig397_9929_1, P_lacustris_contig911_15578_1, P_lacustris_contig2088_6074_1, P_lacustris_contig57_12146_1